L-phenylalanine degradation in Oleiphilus messinensis

Class: Amino-acid degradation. Proteins placed by automatic annotation (unreviewed entries).

Sub-pathway: acetoacetate and fumarate from L-phenylalanine
Step 1 of 6: phenylalanine 4-monooxygenase (EC 1.14.16.1). Genes: OLMES_5205 (A0A1Y0IGD6)
  (6R)-L-erythro-5,6,7,8-tetrahydrobiopterin + L-phenylalanine + O2 = (4aS,6R)-4a-hydroxy-L-erythro-5,6,7,8-tetrahydrobiopterin + L-tyrosine [RHEA:20273]
